Thiamine metabolism - Linepithema humile (Argentine ant)
KEGG pathway lhu00730
Organism: Linepithema humile (Argentine ant) (Eukaryotes > Animals > Insects > Hymenoptera)
Projected from a reference pathway through KEGG orthologs, so not all of it need apply to this organism.
Class: Metabolism > Metabolism of cofactors and vitamins

Reactions:
* Thiamin monophosphate => Thiamine. Thiamin monophosphate + H2O <=> Thiamine + Orthophosphate (R02135, EC 3.1.3.1, 3.1.3.2). Catalysed by alkaline phosphatase: 105669783, 105675063, 105675135; low molecular weight phosphotyrosine protein phosphatase: 105669029.
* Thiamine => Thiamin diphosphate. ATP + Thiamine <=> AMP + Thiamin diphosphate (R00619, EC 2.7.6.2). Catalysed by thiamine pyrophosphokinase: 105677056.
* Thiamin diphosphate => Thiamin monophosphate. Thiamin diphosphate + H2O <=> Thiamin monophosphate + Orthophosphate (R00615, EC 3.6.1.15). Catalysed by nucleoside-triphosphatase: 105677404.
* Thiamin diphosphate => Thiamin triphosphate. Thiamin diphosphate + ADP <=> Thiamin triphosphate + AMP (R11319, EC 2.7.4.3). Catalysed by adenylate kinase: Ak2 (105667343), Ak1 (105669865), 105675665.
* [Enzyme]-cysteine + L-Cysteine => [Enzyme]-S-sulfanylcysteine. [Enzyme]-cysteine + L-Cysteine <=> [Enzyme]-S-sulfanylcysteine + L-Alanine (R07460, EC 2.8.1.7). Catalysed by cysteine desulfurase: Nfs1 (105675391).

Compounds on the reference map, across all species:
NAD+; Pyridoxal phosphate; Pyruvate; Glycine; Thiamin diphosphate; L-Tyrosine; L-Cysteine; D-Glyceraldehyde 3-phosphate; Thiamine; Thiamin monophosphate; 4-Amino-5-hydroxymethyl-2-methylpyrimidine; Thiamine acetic acid; Thiamin triphosphate; Aminoimidazole ribotide; 5-(2-Hydroxyethyl)-4-methylthiazole; 4-Methyl-5-(2-phosphooxyethyl)thiazole; 4-Amino-2-methyl-5-(phosphooxymethyl)pyrimidine; 4-Amino-5-hydroxymethyl-2-methylpyrimidine diphosphate; Thiamine aldehyde; 1-Deoxy-D-xylulose 5-phosphate; Iminoglycine; Sulfur-carrier protein; [Enzyme]-cysteine; [Enzyme]-S-sulfanylcysteine; Adenylyl-[sulfur-carrier protein]; Thiocarboxy-[sulfur-carrier protein]; N-Formyl-4-amino-5-aminomethyl-2-methylpyrimidine; 2-[(2R,5Z)-2-Carboxy-4-methylthiazol-5(2H)-ylidene]ethyl phosphate; 2-(2-Carboxy-4-methylthiazol-5-yl)ethyl phosphate; 4-Amino-5-aminomethyl-2-methylpyrimidine; ADP-5-ethyl-4-methylthiazole-2-carboxylate

Related pathways:
* Glycolysis / Gluconeogenesis; Purine metabolism; Glycine, serine and threonine metabolism; Cysteine and methionine metabolism; Phenylalanine, tyrosine and tryptophan biosynthesis; Vitamin B6 metabolism
